IMP biosynthesis via salvage pathway in Mycobacterium uberis

Class: Purine metabolism. Proteins placed by automatic annotation (unreviewed entries).

Sub-pathway: IMP from hypoxanthine
Step 1 of 1: hypoxanthine phosphoribosyltransferase (EC 2.4.2.8). Genes: hpt (MUBE_02055, A0A3E1HLJ9)
  GMP + diphosphate = guanine + 5-phospho-alpha-D-ribose 1-diphosphate [RHEA:25424]
  IMP + diphosphate = hypoxanthine + 5-phospho-alpha-D-ribose 1-diphosphate [RHEA:17973]
